Isoprenoid biosynthesis in Frigidibacter mobilis cai42

Genome GCF_001620265.1 (Alphaproteobacteria); 10 of 18 orthologous groups present.

- GlpA, Glycerol-3-phosphate dehydrogenase (COG0578; EC 1.1.5.3): AKL17_RS05510 (WP_066811509.1, 527 aa), AKL17_RS22465 (WP_066817977.1, 512 aa)
- DAK1, Dihydroxyacetone kinase (COG2376; EC 2.7.1.29;EC 2.7.1.121): AKL17_RS11065 (WP_066813461.1, 540 aa)
- GldA, Glycerol dehydrogenase (COG0371; EC 1.1.1.6): AKL17_RS22455 (WP_084739964.1, 446 aa)
- Idi, Isopentenyldiphosphate isomerase (COG1443; EC 5.3.3.2): AKL17_RS21205 (WP_066818825.1, 177 aa)
- LldD, Isopentenyl-diphosphate delta-isomerase (COG1304; EC 5.3.3.2): AKL17_RS04195 (WP_066810043.1, 387 aa)
- Dxr, 1-deoxy-D-xylulose 5-phosphate reductoisomerase (COG0743; EC 1.1.1.267): AKL17_RS09050 (WP_066812724.1, 396 aa)
- IspA, Geranylgeranyl pyrophosphate synthase (COG0142; EC 2.5.1.10): AKL17_RS00715 (WP_066808623.1, 333 aa), AKL17_RS20105 (WP_066817030.1, 288 aa)
- IspE, 4-diphosphocytidyl-2-C-methyl-D-erythritol 2-phosphate synthase (COG1947; EC 2.7.1.148): AKL17_RS00710 (WP_066808620.1, 288 aa)
- IspG, 4-hydroxy-3-methylbut-2-enyl diphosphate synthase IspG/GcpE (COG0821; EC 1.17.7.1;EC 1.17.7.3): AKL17_RS09495 (WP_066812893.1, 382 aa)
- IspH, 4-Hydroxy-3-methylbut-2-enyl diphosphate reductase IspH (COG0761; EC 1.17.7.4): AKL17_RS01675 (WP_066809078.1, 316 aa)
Not found in this genome: GpsA (COG0240), PksG (COG3425), HMG1 (COG1257), ERG12 (COG1577), ERG8 (COG3890), MVD1 (COG3407), IspD (COG1211), IspF (COG0245)
